Organism: Gordonia crocea. Proteins placed by automatic annotation (unreviewed entries).

Sub-pathway: alpha-ribazole from 5,6-dimethylbenzimidazole
Step 1 of 2: nicotinate-nucleotide--dimethylbenzimidazole phosphoribosyltransferase (EC 2.4.2.21). Genes: cobT (nbrc107697_26330, A0A7I9UZI3)
  5,6-dimethylbenzimidazole + nicotinate beta-D-ribonucleotide = alpha-ribazole 5'-phosphate + nicotinate + H(+) [RHEA:11196]

Pathway: alpha-ribazole biosynthesis (nucleoside biosynthesis) in Gordonia crocea.
